Organism: Carpinus fangiana
Source: MapMan bin assignment (PLAZA 5.0)

Genes assigned to this bin (1):
- Cfa013324

MapMan bin: RNA processing > RNA modification > tRNA methylation > TRM8-TRM82 tRNA guanosine-methyltransferase complex > component TRM8
Identifier: 16.5.7.3.1
Parent bin: RNA processing > RNA modification > tRNA methylation > TRM8-TRM82 tRNA guanosine-methyltransferase complex
